Dimethylallyl diphosphate biosynthesis in Thermoactinomyces mirandus

Class: Isoprenoid biosynthesis. Proteins placed by automatic annotation (unreviewed entries).

Sub-pathway: dimethylallyl diphosphate from (2E)-4-hydroxy-3-methylbutenyl diphosphate
Step 1 of 1: 4-hydroxy-3-methylbut-2-enyl diphosphate reductase (EC 1.17.7.4). Genes: ispH (H2C83_07500, A0A7W1XS24)
  dimethylallyl diphosphate + 2 oxidized [2Fe-2S]-[ferredoxin] + H2O = (2E)-4-hydroxy-3-methylbut-2-enyl diphosphate + 2 reduced [2Fe-2S]-[ferredoxin] + 2 H(+) [RHEA:24825]
  isopentenyl diphosphate + 2 oxidized [2Fe-2S]-[ferredoxin] + H2O = (2E)-4-hydroxy-3-methylbut-2-enyl diphosphate + 2 reduced [2Fe-2S]-[ferredoxin] + 2 H(+) [RHEA:24488]
